L-alanine degradation via dehydrogenase pathway in Streptomyces luteolifulvus

Class: Amino-acid degradation. Proteins placed by automatic annotation (unreviewed entries).

Sub-pathway: NH(3) and pyruvate from L-alanine
Step 1 of 1: alanine dehydrogenase (EC 1.4.1.1). Genes: ald (F7R91_00110, A0A6H9VBC0)
  L-alanine + NAD(+) + H2O = pyruvate + NH4(+) + NADH + H(+) [RHEA:18405]
